Organism: Bacteroides fluxus YIT 12057. Proteins placed by automatic annotation (unreviewed entries).

Sub-pathway: D-glyceraldehyde 3-phosphate and glycerone phosphate from D-glucose
Step 2 of 4: glucose-6-phosphate isomerase (EC 5.3.1.9). Genes: pgi (HMPREF9446_02682, F3PVA0)
  alpha-D-glucose 6-phosphate = beta-D-fructose 6-phosphate [RHEA:11816]
Step 3 of 4: diphosphate--fructose-6-phosphate 1-phosphotransferase (EC 2.7.1.90). Genes: pfp (HMPREF9446_00721, F3PPS9)
  beta-D-fructose 6-phosphate + diphosphate = beta-D-fructose 1,6-bisphosphate + phosphate + H(+) [RHEA:13613]
Step 3 of 4: 6-phosphofructokinase (EC 2.7.1.11). Genes: pfkA (HMPREF9446_01172, F3PR24), pfkA (HMPREF9446_03123, F3PWI7)
  beta-D-fructose 6-phosphate + ATP = beta-D-fructose 1,6-bisphosphate + ADP + H(+) [RHEA:16109]

Sub-pathway: D-glyceraldehyde 3-phosphate from glycerone phosphate
Step 1 of 1: triose-phosphate isomerase (EC 5.3.1.1). Genes: tpiA (HMPREF9446_02449, F3PUH6)
  D-glyceraldehyde 3-phosphate = dihydroxyacetone phosphate [RHEA:18585]

Sub-pathway: pyruvate from D-glyceraldehyde 3-phosphate
Step 2 of 5: phosphoglycerate kinase (EC 2.7.2.3). Genes: pgk (HMPREF9446_00897, F3PQA4)
  (2R)-3-phosphoglycerate + ATP = (2R)-3-phospho-glyceroyl phosphate + ADP [RHEA:14801]
Step 3 of 5: phosphoglycerate mutase (2,3-diphosphoglycerate-dependent) (EC 5.4.2.11); phosphoglycerate mutase (2,3-diphosphoglycerate-independent) (EC 5.4.2.12). Genes: gpmA (HMPREF9446_00986, F3PQJ2), gpmI (HMPREF9446_03192, F3PWQ6)
  (2R)-2-phosphoglycerate = (2R)-3-phosphoglycerate [RHEA:15901]
Step 4 of 5: phosphopyruvate hydratase (EC 4.2.1.11). Genes: eno (HMPREF9446_00610, F3PPH0)
  (2R)-2-phosphoglycerate = phosphoenolpyruvate + H2O [RHEA:10164]
Step 5 of 5: pyruvate kinase (EC 2.7.1.40). Genes: HMPREF9446_01930 (F3PT64)
  pyruvate + ATP = phosphoenolpyruvate + ADP + H(+) [RHEA:18157]

Pathway: glycolysis (carbohydrate degradation) in Bacteroides fluxus YIT 12057.
